A KEGG organism pathway
Organism: Mycolicibacterium celeriflavum (Prokaryotes > Bacteria > Actinomycetota > Mycolicibacterium)
Genes are placed on KEGG's reference pathway by orthology. The organism may not use every step.
Only part of this genome's gene assignments is listed here.

[Genes]
- prcA (MCEL_05260): proteasome subunit alpha [K03432; EC 3.4.25.1]
- prcB (MCEL_05250): proteasome subunit beta [K03433; EC 3.4.25.1]
- MCEL_18180: hypothetical protein [K03433; EC 3.4.25.1]
- mpa (MCEL_05200): proteasome-associated ATPase [K13527]

Name of this pathway: Proteasome - Mycolicibacterium celeriflavum
KEGG pathway mcee03050
Class: Genetic Information Processing > Folding, sorting and degradation
